Organism: Mus musculus (translated from human by orthology)
Evidence: text mining, prediction, high-throughput screens or automatic expansion of pathway diagrams; not curated as such by hand

Text-mined or predicted regulation:
Transcription factors without a cited paper, each regulates transcription of [this gene product]: Egr1, Esr1, Ets1, Gata2 [PAZAR, DoRothEA confidence D]

Target: Mmp24os1
Identifier: A0A0N4SW31